MapMan bin: Secondary metabolism > terpenoids > carotenoid biosynthesis > apocarotenoids
Species: Panicum hallii
Database: MapMan bin assignment (PLAZA 5.0)
Identifier: 9.1.6.3
Parent bin: Secondary metabolism > terpenoids > carotenoid biosynthesis
Child terms with annotated genes: Secondary metabolism > terpenoids > carotenoid biosynthesis > apocarotenoids > class-CCD1 carotenoid cleavage dioxygenase (1); Secondary metabolism > terpenoids > carotenoid biosynthesis > apocarotenoids > class-CCD4 carotenoid cleavage dioxygenase (1); Secondary metabolism > terpenoids > carotenoid biosynthesis > apocarotenoids > zaxinone synthase (ZAS) (3)

Secondary metabolism > terpenoids > carotenoid biosynthesis > apocarotenoids > class-CCD1 carotenoid cleavage dioxygenase (1):
- Pahal.3G516600

Secondary metabolism > terpenoids > carotenoid biosynthesis > apocarotenoids > class-CCD4 carotenoid cleavage dioxygenase (1):
- Pahal.1G362800

Secondary metabolism > terpenoids > carotenoid biosynthesis > apocarotenoids > zaxinone synthase (ZAS) (3):
- Pahal.4G316000
- Pahal.2G227000
- Pahal.4G315800
